Organism: Methanosarcina lacustris Z-7289. Proteins placed by automatic annotation (unreviewed entries).

Sub-pathway: N(1)-(5-phospho-D-ribosyl)glycinamide from 5-phospho-alpha-D-ribose 1-diphosphate
Step 1 of 2: amidophosphoribosyltransferase (EC 2.4.2.14). Genes: purF (MSLAZ_2396, A0A0E3S840)
  5-phospho-beta-D-ribosylamine + L-glutamate + diphosphate = 5-phospho-alpha-D-ribose 1-diphosphate + L-glutamine + H2O [RHEA:14905]
Step 2 of 2: phosphoribosylamine--glycine ligase (EC 6.3.4.13). Genes: purD (MSLAZ_1897, A0A0E3S7X3)
  5-phospho-beta-D-ribosylamine + glycine + ATP = N(1)-(5-phospho-beta-D-ribosyl)glycinamide + ADP + phosphate + H(+) [RHEA:17453]

Sub-pathway: N(2)-formyl-N(1)-(5-phospho-D-ribosyl)glycinamide from N(1)-(5-phospho-D-ribosyl)glycinamide (10-formyl THF route)
Step 1 of 1: phosphoribosylglycinamide formyltransferase 1 (EC 2.1.2.2). Genes: MSLAZ_0748 (A0A0E3S073)
  N(1)-(5-phospho-beta-D-ribosyl)glycinamide + (6R)-10-formyltetrahydrofolate = N(2)-formyl-N(1)-(5-phospho-beta-D-ribosyl)glycinamide + (6S)-5,6,7,8-tetrahydrofolate + H(+) [RHEA:15053]

Sub-pathway: 5-amino-1-(5-phospho-D-ribosyl)imidazole from N(2)-formyl-N(1)-(5-phospho-D-ribosyl)glycinamide
Step 1 of 2: phosphoribosylformylglycinamidine synthase (EC 6.3.5.3). Genes: purS (MSLAZ_1970, A0A0E3S4R0), purL (MSLAZ_0509, A0A0E3WR08)
  N(2)-formyl-N(1)-(5-phospho-beta-D-ribosyl)glycinamide + L-glutamine + ATP + H2O = 2-formamido-N(1)-(5-O-phospho-beta-D-ribosyl)acetamidine + L-glutamate + ADP + phosphate + H(+) [RHEA:17129]
Step 1 of 2: phosphoribosylformylglycinamidine synthase (EC 6.3.5.3); glutaminase (EC 3.5.1.2). Genes: purQ (MSLAZ_1971, A0A0E3S769)
  N(2)-formyl-N(1)-(5-phospho-beta-D-ribosyl)glycinamide + L-glutamine + ATP + H2O = 2-formamido-N(1)-(5-O-phospho-beta-D-ribosyl)acetamidine + L-glutamate + ADP + phosphate + H(+) [RHEA:17129]
  L-glutamine + H2O = L-glutamate + NH4(+) [RHEA:15889]
Step 2 of 2: phosphoribosylformylglycinamidine cyclo-ligase (EC 6.3.3.1). Genes: purM (MSLAZ_3187, A0A0E3SB26)
  2-formamido-N(1)-(5-O-phospho-beta-D-ribosyl)acetamidine + ATP = 5-amino-1-(5-phospho-beta-D-ribosyl)imidazole + ADP + phosphate + H(+) [RHEA:23032]

Sub-pathway: 5-amino-1-(5-phospho-D-ribosyl)imidazole-4-carboxylate from 5-amino-1-(5-phospho-D-ribosyl)imidazole (N5-CAIR route)
Step 2 of 2: 5-(carboxyamino)imidazole ribonucleotide mutase (EC 5.4.99.18). Genes: purE (MSLAZ_0960, A0A0E3S296)
  5-carboxyamino-1-(5-phospho-D-ribosyl)imidazole + H(+) = 5-amino-1-(5-phospho-D-ribosyl)imidazole-4-carboxylate [RHEA:13193]

Sub-pathway: 5-amino-1-(5-phospho-D-ribosyl)imidazole-4-carboxamide from 5-amino-1-(5-phospho-D-ribosyl)imidazole-4-carboxylate
Step 1 of 2: phosphoribosylaminoimidazolesuccinocarboxamide synthase (EC 6.3.2.6). Genes: purC (MSLAZ_0504, A0A0E3WS36)
  5-amino-1-(5-phospho-D-ribosyl)imidazole-4-carboxylate + L-aspartate + ATP = (2S)-2-[5-amino-1-(5-phospho-beta-D-ribosyl)imidazole-4-carboxamido]succinate + ADP + phosphate + 2 H(+) [RHEA:22628]
Step 2 of 2: adenylosuccinate lyase (EC 4.3.2.2). Genes: MSLAZ_0574 (A0A0E3WQL6)
  (2S)-2-[5-amino-1-(5-phospho-beta-D-ribosyl)imidazole-4-carboxamido]succinate = 5-amino-1-(5-phospho-beta-D-ribosyl)imidazole-4-carboxamide + fumarate [RHEA:23920]
  N(6)-(1,2-dicarboxyethyl)-AMP = fumarate + AMP [RHEA:16853]

Sub-pathway: 5-formamido-1-(5-phospho-D-ribosyl)imidazole-4-carboxamide from 5-amino-1-(5-phospho-D-ribosyl)imidazole-4-carboxamide (formate route)
Step 1 of 1: formate--phosphoribosylaminoimidazolecarboxamide ligase (EC 6.3.4.23). Genes: purP (MSLAZ_0127, A0A0E3S3S0)
  5-amino-1-(5-phospho-beta-D-ribosyl)imidazole-4-carboxamide + formate + ATP = 5-formamido-1-(5-phospho-D-ribosyl)imidazole-4-carboxamide + ADP + phosphate [RHEA:24836]

Not placed at a step:
Other members. Genes: MSLAZ_0536 (A0A0E3S3V6)

Pathway: IMP biosynthesis via de novo pathway (purine metabolism) in Methanosarcina lacustris Z-7289.
